Reactions with no subsystem in Fusarium venenatum (part 6 of 8)
Subsystem of Fusarium venenatum A3/5 draft: iJB1325 (CBS 513.88) transferred, no curation (MGuo-Lab/Fvenenatum-GEM), a genome-scale metabolic model of Fusarium venenatum. It holds 1494 reactions and 886 genes.

897. Amino-acid N-acetyltransferase, EC 2.3.1.1
   Acetyl coenzyme A + L-Glutamate (mitochondrial) → CoA + N-Acetyl-L-glutamate (mitochondrial)  (mitochondria)
   Genes: EDB82DRAFT_510795

898. Acetylglutamate kinase, EC 2.7.2.8
   ATP (mitochondrial) + N-Acetyl-L-glutamate (mitochondrial) → ADP (mitochondrial) + N-Acetyl-L-glutamate 5-phosphate (mitochondrial)  (mitochondria)
   Genes: EDB82DRAFT_510795

899. Glutamate N-acetyltransferase, EC 2.3.1.35
   L-Glutamate (mitochondrial) + N2-Acetyl-L-ornithine (mitochondrial) ⇌ N-Acetyl-L-glutamate (mitochondrial) + L-Ornithine (mitochondrial)  (mitochondria)
   Genes: A0A2L2TT92

900. Ornithine carbamoyltransferase (argB), EC 2.1.3.3
   Carbamoyl phosphate (Mitochondrial) + L-Ornithine (mitochondrial) → L-Citrulline (mitochondrial) + Orthophosphate (mitochondrial)  (mitochondria)
   Genes: A0A2L2TVJ4 or A0A2L2TVJ4

901. Argininosuccinate synthase, EC 6.3.4.5
   L-Aspartate (mitochondrial) + ATP (mitochondrial) + L-Citrulline (mitochondrial) → AMP (mitochondrial) + Argininosuccinate (mitchondrial) + Pyrophosphate (mitochondrial)  (mitochondria)
   Genes: A0A2L2SPN0 or EDB82DRAFT_562079

902. Argininosuccinate lyase, EC 4.3.2.1
   Argininosuccinate (mitchondrial) ⇌ L-Arginine (mitchondrial) + Fumarate (mitochondrial)  (mitochondria)
   Genes: EDB82DRAFT_501736

903. Arginase, EC 3.5.3.1
   L-Arginine (mitchondrial) + Water (mitochondrial) → L-Ornithine (mitochondrial) + Urea (mitochondrial)  (mitochondria)
   Genes: A0A2L2T6F1

904. Artificial reaction
   1.033 L-Alanine (mitochondrial) + 0.413 L-Arginine (mitchondrial) + 0.209 L-Asparagine + 0.628 L-Aspartate (mitochondrial) + 39.729 ATP (mitochondrial) + 0.079 L-Cysteine + 0.3 L-Glutamine + 0.899 L-Glutamate (mitochondrial) + 0.862 Glycine (mitochondrial) + 30.489 Water (mitochondrial) + 0.205 L-Histidine + 0.396 L-Isoleucine (mitochondrial) + 0.704 L-Leucine (mitochondrial) + 0.651 L-Lysine (mitochondrial) + 0.105 L-Methionine + 0.312 L-Phenylalanine + 0.441 L-Proline (mitochondrial) + 0.628 L-Serine + 0.503 L-Threonine (mitochondrial) + 0.126 L-Tryptophan + 0.205 L-Tyrosine + 0.536 L-Valine (mitochondrial) → 39.729 ADP (mitochondrial) + 39.729 Orthophosphate (mitochondrial) + Protein  (mitochondria)
   Genes: EDB82DRAFT_497212 or A0A2L2T1M6 or EDB82DRAFT_425808 or EDB82DRAFT_545913 or EDB82DRAFT_433207 or EDB82DRAFT_47609 or EDB82DRAFT_142881 or A0A2L2TM71 or A0A2L2TSG6 or A0A2L2TM68

905. Succinate CoA ligase (GDP forming) alpha/beta, EC 6.2.1.4
   GDP (mitochondrial) + Orthophosphate (mitochondrial) + Succinyl coenzyme A ⇌ CoA + GTP (mitochondrial) + Succinate (mitochondrial)  (mitochondria)
   Genes: EDB82DRAFT_486915 and A0A2L2TJI8

906. Succinate dehydrogenase (ubiquinone), EC 1.3.5.1
   Ubiquinone (mitochondrial) + Succinate (mitochondrial) ⇌ Fumarate (mitochondrial) + Ubiquinol (mitochondrial)  (mitochondria)
   Genes: A0A2L2T0L0 and A0A2L2T0L0 and EDB82DRAFT_528024 and A0A2L2SS13 and EDB82DRAFT_295884 and EDB82DRAFT_472542 and EDB82DRAFT_506552

907. 2-methylisocitrate lyase, EC 4.1.3.30
   2-methyl isocitrate ⇌ Pyruvate (mitochondrial) + Succinate (mitochondrial)  (mitochondria)
   Genes: EDB82DRAFT_493584

908. Pyruvate dehydrogenase (lipoamide), EC 1.2.4.1
   Lipoamide (mitochondrial) + Pyruvate (mitochondrial) → S-Acetyldihydrolipoamide (mitochondrial) + CO2  (mitochondria)
   Genes: EDB82DRAFT_430519 and EDB82DRAFT_512941 and EDB82DRAFT_512941

909. Acetolactate synthase, EC 2.2.1.6
   2 Pyruvate (mitochondrial) → 2-Acetolactate (mitochondrial) + CO2  (mitochondria)
   Genes: A0A2L2TND5 or A0A2L2TND5 or EDB82DRAFT_335997

910. Ketol-acid reductoisomerase, EC 1.1.1.86
   2-Acetolactate (mitochondrial) + NADPH (mitochondrial) ⇌ (R)-2,3-Dihydroxy-3-methylbutanoate (mitochondrial) + NADP+ (mitochondrial)  (mitochondria)
   Genes: EDB82DRAFT_531869

911. Dihydroxy acid dehydratase, EC 4.2.1.9
   (R)-2,3-Dihydroxy-3-methylbutanoate (mitochondrial) → Water (mitochondrial) + 2-Oxoisovalerate (mitochondrial)  (mitochondria)
   Genes: EDB82DRAFT_203933 or EDB82DRAFT_203933 or EDB82DRAFT_564844 or EDB82DRAFT_564844

912. 2-Methylcitrate synthase, EC 2.3.3.5
   Water (mitochondrial) + Oxaloacetate (mitochondrial) + Propanoyl-CoA → 2-methyl citrate + CoA  (mitochondria)
   Genes: EDB82DRAFT_493581

913. 2-methylcitrate hydrolyase, EC 4.2.1.79
   2-methyl citrate ⇌ 2-methyl aconitate + Water (mitochondrial)  (mitochondria)
   Genes: EDB82DRAFT_497084

914. 2-methylisocitrate dehydratase, EC 4.2.1.99
   2-methyl aconitate + Water (mitochondrial) ⇌ 2-methyl isocitrate  (mitochondria)

915. Succinate-semialdehyde dehydrogenase (NAD+), EC 1.2.1.16
   Water (mitochondrial) + NAD+ (mitochondrial) + Succinate-semialdehyde (mitochondrial) → NADH (mitochondrial) + Succinate (mitochondrial)  (mitochondria)
   Genes: EDB82DRAFT_459688

916. Alcohol dehydrogenase, EC 1.1.1.1
   Ethanol (mitochondrial) + NAD+ (mitochondrial) ⇌ Acetaldehyde (mitochondrial) + NADH (mitochondrial)  (mitochondria)
   Genes: EDB82DRAFT_307247 or EDB82DRAFT_538868 or EDB82DRAFT_436211 or EDB82DRAFT_486588 or EDB82DRAFT_440732 or A0A2L2TRR6 or EDB82DRAFT_515967 or EDB82DRAFT_307247 or EDB82DRAFT_463055 or A0A2L2TP57 or EDB82DRAFT_538868

917. Aldehyde dehydrogenase (NAD+), EC 1.2.1.5, 1.2.1.3
   Acetaldehyde (mitochondrial) + Water (mitochondrial) + NAD+ (mitochondrial) → Acetate (mitochondrial) + NADH (mitochondrial)  (mitochondria)
   Genes: EDB82DRAFT_456562 or EDB82DRAFT_490633 or EDB82DRAFT_44834 or EDB82DRAFT_43077 or EDB82DRAFT_456562 or EDB82DRAFT_43077

918. Acetyl-CoA synthase, EC 6.2.1.1
   Acetate (mitochondrial) + ATP (mitochondrial) + CoA → Acetyl coenzyme A + AMP (mitochondrial) + Pyrophosphate (mitochondrial)  (mitochondria)
   Genes: EDB82DRAFT_470242

919. Acetyl-CoA hydrolase, EC 3.1.2.1
   Acetyl coenzyme A + Water (mitochondrial) → Acetate (mitochondrial) + CoA  (mitochondria)

920. acyl-CoA: carboxylate CoA-transferase
   Acetate (mitochondrial) + Succinyl coenzyme A → Acetyl coenzyme A + Succinate (mitochondrial)  (mitochondria)
   Genes: EDB82DRAFT_124147 or EDB82DRAFT_124147

921. 3-ketoacyl-CoA thiolase, EC 2.3.1.16
   3-Oxoadipyl-CoA + CoA ⇌ Acetyl coenzyme A + Succinyl coenzyme A  (mitochondria)
   Genes: EDB82DRAFT_525327 or A0A2L2T300 or EDB82DRAFT_525327 or A0A2L2TBU5

922. Alpha-isopropylmalate synthase (2-isopropylmalate synthase), EC 2.3.3.13
   Acetyl coenzyme A + Water (mitochondrial) + 2-Oxoisovalerate (mitochondrial) → 2-Isopropylmalic acid (mitochondrial) + CoA  (mitochondria)
   Genes: EDB82DRAFT_503312 or EDB82DRAFT_503312

923. 3-isopropylmalate dehydratase, EC 4.2.1.33
   2-Isopropylmalic acid (mitochondrial) ⇌ (2R,3S)-3-isopropylmalate  (mitochondria)
   Genes: EDB82DRAFT_508851

924. Beta-IPM (isopropylmalate) dehydrogenase (leu2A and leu2B), EC 1.1.1.85
   (2R,3S)-3-isopropylmalate + NAD+ (mitochondrial) ⇌ NADH (mitochondrial) + 3-Carboxy-4-methyl-2-oxopentanoate (mitochondrial)  (mitochondria)
   Genes: EDB82DRAFT_414

925. Alternative NADH-ubiquinone oxidoreductase (matrix facing), EC 1.6.5.3
   NADH (mitochondrial) + Ubiquinone (mitochondrial) → NAD+ (mitochondrial) + Ubiquinol (mitochondrial)  (mitochondria)
   Genes: EDB82DRAFT_506552

926. Delta-1-pyrroline-5-carboxylate dehydrogenase, EC 1.5.1.12
   2 Water (mitochondrial) + NAD+ (mitochondrial) + (S)-1-Pyrroline-5-carboxylate (mitochondrial) ⇌ L-Glutamate (mitochondrial) + NADH (mitochondrial)  (mitochondria)
   Genes: EDB82DRAFT_83229

927. Glycine dehydrogenase (decarboxylating) / glycine decarboxylase complex (P-subunit), glycine synthase (P-subunit), glycine cleavage system (P-subunit), EC 1.4.4.2
   protein-dihydrolipoyllysine + NAD+ (mitochondrial) ⇌ H-Protein-lipoyllysine (mitochondrial) + NADH (mitochondrial)  (mitochondria)
   Genes: EDB82DRAFT_495116

928. Aminomethyltransferase (2.1.2.10, 1.4.4.2 and 1.8.1.4 lumped)
   Glycine (mitochondrial) + H-Protein-lipoyllysine (mitochondrial) → CO2 + H-Protein-S-aminomethyldihydrolipoyllysine (mitochondrial)  (mitochondria)
   Genes: EDB82DRAFT_495116 or EDB82DRAFT_490119

929. Glycine hydroxymethyltransferase/serine hydroxymethyltransferase, EC 2.1.2.1
   H-Protein-S-aminomethyldihydrolipoyllysine (mitochondrial) + Tetrahydrofolate (mitochondrial) ⇌ protein-dihydrolipoyllysine + 5,10-Methylenetetrahydrofolate (mitochondrial) + Ammonia (mitochondrial)  (mitochondria)
   Genes: EDB82DRAFT_427072

930. Proline dehydrogenase, EC 1.5.99.8
   NAD+ (mitochondrial) + L-Proline (mitochondrial) ⇌ NADH (mitochondrial) + (S)-1-Pyrroline-5-carboxylate (mitochondrial)  (mitochondria)
   Genes: A0A2L2TUZ3 or EDB82DRAFT_511521

931. NAD(P) transhydrogenase
   NADPH (mitochondrial) + NAD+ (mitochondrial) ⇌ NADH (mitochondrial) + NADP+ (mitochondrial)  (mitochondria)
   Genes: A0A2L2SUE7

932. NAD kinase, EC 2.7.1.86
   ATP (mitochondrial) + NADH (mitochondrial) → ADP (mitochondrial) + NADPH (mitochondrial)  (mitochondria)
   Genes: EDB82DRAFT_48785

933. Ketol-acid reductoisomerase, EC 1.1.1.86
   (S)-2-Aceto-2-hydroxybutanoate (mitochondrial) + NADPH (mitochondrial) ⇌ (R)-2,3-Dihydroxy-3-methylpentanoate (mitochondrial) + NADP+ (mitochondrial)  (mitochondria)
   Genes: EDB82DRAFT_531869
   Rhea 13496

934. Dihydroxy acid dehydratase, EC 4.2.1.9
   (R)-2,3-Dihydroxy-3-methylpentanoate (mitochondrial) → (S)-3-Methyl-2-oxopentanoate; 3-Methyl-2-oxovaleric acid + Water (mitochondrial)  (mitochondria)
   Genes: EDB82DRAFT_203933 or EDB82DRAFT_203933 or EDB82DRAFT_564844 or EDB82DRAFT_564844
   Rhea 27697

935. Branched-chain alpha-keto acid dehydrogenase, EC 1.2.1.-
   (S)-3-Methyl-2-oxopentanoate; 3-Methyl-2-oxovaleric acid + CoA + NAD+ (mitochondrial) → 2-methylbutanoyl-CoA + CO2 + NADH (mitochondrial)  (mitochondria)
   Genes: A0A2L2T600 and EDB82DRAFT_544904

936. 2-methylbutyryl-CoA dehydrogenase, EC 1.3.99.-
   2-methylbutanoyl-CoA + FAD (mitochondrial) → 2-Methylcrotonoyl-CoA; Tiglyl-CoA + FADH2 (mitochondrial)  (mitochondria)
   Genes: EDB82DRAFT_508611

937. Enoyl-CoA hydratase, EC 4.2.1.17
   2-Methylcrotonoyl-CoA; Tiglyl-CoA + Water (mitochondrial) → (2S,3S)-3-hydroxy-2-methylbutanoyl-CoA  (mitochondria)

938. 3-hydroxy-2-methylbutyryl-CoA dehydrogenase, EC 1.1.1.178
   (2S,3S)-3-hydroxy-2-methylbutanoyl-CoA + NAD+ (mitochondrial) → 2-Methylacetoacetyl-CoA + NADH (mitochondrial)  (mitochondria)
   Genes: A0A2L2T5S9

939. 2-methylacetoacetyl-CoA thiolase, EC 2.3.1.16
   2-Methylacetoacetyl-CoA + CoA → Acetyl coenzyme A + Propanoyl-CoA  (mitochondria)
   Genes: EDB82DRAFT_514247 or EDB82DRAFT_514247

940. Carnitine O-acetyltransferase, EC 2.3.1.7
   Acetyl coenzyme A + Carnitine ⇌ Acetyl-carnitine + CoA  (mitochondria)
   Genes: EDB82DRAFT_487321 or EDB82DRAFT_487321

941. acyl-CoA: carboxylate CoA-transferase
   Acetate (mitochondrial) + Propanoyl-CoA → Acetyl coenzyme A + Propanoate (mitochondrial)  (mitochondria)
   Genes: EDB82DRAFT_124147 or EDB82DRAFT_124147

942. Propanoate:CoA ligase (AMP-forming), EC 6.2.1.17
   ATP (mitochondrial) + CoA + Propanoate (mitochondrial) → AMP (mitochondrial) + Pyrophosphate (mitochondrial) + Propanoyl-CoA  (mitochondria)

943. Inorganic diphosphatase, EC 3.6.1.1
   Water (mitochondrial) + Pyrophosphate (mitochondrial) → 2 Orthophosphate (mitochondrial)  (mitochondria)
   Genes: A0A2L2T0W1

944. Carnitine O-acetyltransferase, EC 2.3.1.7
   Carnitine + Propanoyl-CoA ⇌ Propanoyl-carnitine + CoA  (mitochondria)

945. acyl-CoA: carboxylate CoA-transferase
   Propanoate (mitochondrial) + Succinyl coenzyme A → Propanoyl-CoA + Succinate (mitochondrial)  (mitochondria)
   Genes: EDB82DRAFT_124147 or EDB82DRAFT_124147

946. 3-oxoadipate CoA-transferase, EC 2.8.3.6
   3-Oxoadipate (mitochondrial) + Succinyl coenzyme A ⇌ 3-Oxoadipyl-CoA + Succinate (mitochondrial)  (mitochondria)
   Genes: EDB82DRAFT_486631 or EDB82DRAFT_562381

947. Electron-transferring-flavoprotein dehydrogenase, EC 1.5.5.1
   FADH2 (mitochondrial) + Ubiquinone (mitochondrial) → FAD (mitochondrial) + Ubiquinol (mitochondrial)  (mitochondria)
   Genes: EDB82DRAFT_544814

948. Long-chain-acyl-CoA dehydrogenase, EC 1.3.99.13, 1.3.99.3
   Octadecanoyl-CoA + FAD (mitochondrial) → Octadec-2-enoyl-CoA + FADH2 (mitochondrial)  (mitochondria)
   Genes: EDB82DRAFT_481083 or EDB82DRAFT_514068 or A0A2L2T6S4

949. Enoyl-CoA hydratase, EC 4.2.1.17
   Octadec-2-enoyl-CoA + Water (mitochondrial) → 3-hydroxyoctadecanoyl-CoA  (mitochondria)
   Genes: EDB82DRAFT_508659 or EDB82DRAFT_515555

950. 3-hydroxyacyl-CoA dehydrogenase, EC 1.1.1.35
   3-hydroxyoctadecanoyl-CoA + NAD+ (mitochondrial) → 3-oxooctadecanoyl-CoA + NADH (mitochondrial)  (mitochondria)
   Genes: EDB82DRAFT_508659 or A0A2L2SZJ7

951. 3-ketoacyl-CoA thiolase, EC 2.3.1.16
   3-oxooctadecanoyl-CoA + CoA → Acetyl coenzyme A + Hexadecanoyl-CoA  (mitochondria)
   Genes: EDB82DRAFT_525327 or A0A2L2T300 or EDB82DRAFT_525327 or A0A2L2TBU5

952. Long-chain-acyl-CoA dehydrogenase, EC 1.3.99.13, 1.3.99.3
   Hexadecanoyl-CoA + FAD (mitochondrial) → Hexadec-2-enoyl-CoA + FADH2 (mitochondrial)  (mitochondria)
   Genes: EDB82DRAFT_481083 or EDB82DRAFT_514068 or A0A2L2T6S4

953. Enoyl-CoA hydratase, EC 4.2.1.17
   Hexadec-2-enoyl-CoA + Water (mitochondrial) → 3-hydroxyhexadecanoyl-CoA  (mitochondria)
   Genes: EDB82DRAFT_508659 or EDB82DRAFT_515555

954. 3-hydroxyacyl-CoA dehydrogenase, EC 1.1.1.35
   3-hydroxyhexadecanoyl-CoA + NAD+ (mitochondrial) → 3-oxohexadecanoyl-CoA + NADH (mitochondrial)  (mitochondria)
   Genes: EDB82DRAFT_508659 or A0A2L2SZJ7

955. 3-ketoacyl-CoA thiolase, EC 2.3.1.16
   3-oxohexadecanoyl-CoA + CoA → Acetyl coenzyme A + Tetradecanoyl-CoA  (mitochondria)
   Genes: EDB82DRAFT_525327 or A0A2L2T300 or EDB82DRAFT_525327 or A0A2L2TBU5

956. Long-chain-acyl-CoA dehydrogenase, EC 1.3.99.13, 1.3.99.3
   Tetradecanoyl-CoA + FAD (mitochondrial) → Tetradec-2-enoyl-CoA + FADH2 (mitochondrial)  (mitochondria)
   Genes: EDB82DRAFT_481083 or EDB82DRAFT_514068 or A0A2L2T6S4

957. Enoyl-CoA hydratase, EC 4.2.1.17
   Tetradec-2-enoyl-CoA + Water (mitochondrial) → 3-hydroxytetradecanoyl-CoA  (mitochondria)
   Genes: EDB82DRAFT_508659 or EDB82DRAFT_515555

958. 3-hydroxyacyl-CoA dehydrogenase, EC 1.1.1.35
   3-hydroxytetradecanoyl-CoA + NAD+ (mitochondrial) → 3-oxotetradecanoyl-CoA + NADH (mitochondrial)  (mitochondria)
   Genes: EDB82DRAFT_508659 or A0A2L2SZJ7

959. 3-ketoacyl-CoA thiolase, EC 2.3.1.16
   3-oxotetradecanoyl-CoA + CoA → Acetyl coenzyme A + Dodecanoyl-CoA  (mitochondria)
   Genes: EDB82DRAFT_525327 or A0A2L2T300 or EDB82DRAFT_525327 or A0A2L2TBU5

960. Long-chain-acyl-CoA dehydrogenase, EC 1.3.99.13, 1.3.99.3
   Dodecanoyl-CoA + FAD (mitochondrial) → Dodec-2-enoyl-CoA + FADH2 (mitochondrial)  (mitochondria)
   Genes: EDB82DRAFT_481083 or EDB82DRAFT_514068 or A0A2L2T6S4

961. Enoyl-CoA hydratase, EC 4.2.1.17
   Dodec-2-enoyl-CoA + Water (mitochondrial) → 3-hydroxydodecanoyl-CoA  (mitochondria)
   Genes: EDB82DRAFT_508659 or EDB82DRAFT_515555

962. 3-hydroxyacyl-CoA dehydrogenase, EC 1.1.1.35
   3-hydroxydodecanoyl-CoA + NAD+ (mitochondrial) → 3-oxododecanoyl-CoA + NADH (mitochondrial)  (mitochondria)
   Genes: EDB82DRAFT_508659 or A0A2L2SZJ7 or EDB82DRAFT_504013

963. 3-ketoacyl-CoA thiolase, EC 2.3.1.16
   3-oxododecanoyl-CoA + CoA → Acetyl coenzyme A + Decanoyl-CoA  (mitochondria)
   Genes: EDB82DRAFT_525327 or A0A2L2T300 or EDB82DRAFT_525327 or A0A2L2TBU5

964. Long-chain-acyl-CoA dehydrogenase, EC 1.3.99.13, 1.3.99.3
   Decanoyl-CoA + FAD (mitochondrial) → Dec-2-enoyl-CoA + FADH2 (mitochondrial)  (mitochondria)
   Genes: EDB82DRAFT_481083 or EDB82DRAFT_514068 or A0A2L2T6S4

965. Enoyl-CoA hydratase, EC 4.2.1.17
   Dec-2-enoyl-CoA + Water (mitochondrial) → 3-hydroxydecanoyl-CoA  (mitochondria)
   Genes: EDB82DRAFT_508659 or EDB82DRAFT_515555

966. 3-hydroxyacyl-CoA dehydrogenase, EC 1.1.1.35
   3-hydroxydecanoyl-CoA + NAD+ (mitochondrial) → 3-oxodecanoyl-CoA + NADH (mitochondrial)  (mitochondria)
   Genes: EDB82DRAFT_508659 or A0A2L2SZJ7 or EDB82DRAFT_504013

967. 3-ketoacyl-CoA thiolase, EC 2.3.1.16
   3-oxodecanoyl-CoA + CoA → Acetyl coenzyme A + Octanoyl-CoA  (mitochondria)
   Genes: EDB82DRAFT_525327 or A0A2L2T300 or EDB82DRAFT_525327 or A0A2L2TBU5

968. Long-chain-acyl-CoA dehydrogenase, EC 1.3.99.13, 1.3.99.3
   Octanoyl-CoA + FAD (mitochondrial) → Oct-2-enoyl-CoA + FADH2 (mitochondrial)  (mitochondria)
   Genes: EDB82DRAFT_481083 or EDB82DRAFT_514068 or A0A2L2T6S4

969. Enoyl-CoA hydratase, EC 4.2.1.17
   Oct-2-enoyl-CoA + Water (mitochondrial) → 3-hydroxyoctanoyl-CoA  (mitochondria)
   Genes: EDB82DRAFT_508659 or EDB82DRAFT_515555

970. 3-hydroxyacyl-CoA dehydrogenase, EC 1.1.1.35
   3-hydroxyoctanoyl-CoA + NAD+ (mitochondrial) → 3-oxooctanoyl-CoA + NADH (mitochondrial)  (mitochondria)
   Genes: EDB82DRAFT_508659 or A0A2L2SZJ7

971. 3-ketoacyl-CoA thiolase, EC 2.3.1.16
   3-oxooctanoyl-CoA + CoA → Acetyl coenzyme A + Hexanoyl-CoA  (mitochondria)
   Genes: EDB82DRAFT_525327 or A0A2L2T300 or EDB82DRAFT_525327 or A0A2L2TBU5

972. Acyl-CoA dehydrogenase, EC 1.3.99.3
   Hexanoyl-CoA + FAD (mitochondrial) → Hex-2-enoyl-CoA + FADH2 (mitochondrial)  (mitochondria)
   Genes: EDB82DRAFT_514068 or A0A2L2T6S4 or EDB82DRAFT_346515

973. Enoyl-CoA hydratase, EC 4.2.1.17
   Hex-2-enoyl-CoA + Water (mitochondrial) → 3-hydroxyhexanoyl-CoA  (mitochondria)
   Genes: EDB82DRAFT_508659 or EDB82DRAFT_515555

974. 3-hydroxyacyl-CoA dehydrogenase, EC 1.1.1.35
   3-hydroxyhexanoyl-CoA + NAD+ (mitochondrial) → 3-oxohexanoyl-CoA + NADH (mitochondrial)  (mitochondria)
   Genes: EDB82DRAFT_508659 or A0A2L2SZJ7

975. 3-ketoacyl-CoA thiolase, EC 2.3.1.16
   3-oxohexanoyl-CoA + CoA → Acetyl coenzyme A + Butanoyl-CoA  (mitochondria)
   Genes: EDB82DRAFT_525327 or A0A2L2T300 or EDB82DRAFT_525327 or A0A2L2TBU5

976. Acyl-CoA dehydrogenase, EC 1.3.99.3
   Butanoyl-CoA + FAD (mitochondrial) → But-2-enoyl-CoA + FADH2 (mitochondrial)  (mitochondria)
   Genes: EDB82DRAFT_514068 or A0A2L2T6S4 or EDB82DRAFT_346515

977. Enoyl-CoA hydratase, EC 4.2.1.17
   But-2-enoyl-CoA + Water (mitochondrial) → 3-hydroxybutanoyl-CoA  (mitochondria)
   Genes: EDB82DRAFT_508659 or EDB82DRAFT_515555

978. 3-hydroxyacyl-CoA dehydrogenase, EC 1.1.1.35
   3-hydroxybutanoyl-CoA + NAD+ (mitochondrial) → Acetoacetyl coenzyme A + NADH (mitochondrial)  (mitochondria)
   Genes: EDB82DRAFT_508659 or A0A2L2SZJ7

979. Acetyl-CoA C-acetyltransferase, acetoacetyl-CoA thiolase, EC 2.3.1.9
   Acetoacetyl coenzyme A + CoA → 2 Acetyl coenzyme A  (mitochondria)
   Genes: EDB82DRAFT_514247

980. Carnitine O-acetyltransferase, EC 2.3.1.7
   O-octanoylcarnitine + CoA ⇌ Octanoyl-CoA + Carnitine  (mitochondria)

981. [ACP]acetyltransferase
   Acyl-carrier protein + Octanoyl-CoA ⇌ Octanoyl-[acyl-carrier protein] + CoA  (mitochondria)

982. Lipoic acid snythase, EC 2.8.1.8
   Octanoyl-[acyl-carrier protein] + Water (mitochondrial) + S-Adenosyl-L-methionine + 2 Sulfur → Acyl-carrier protein + Deoxyadenosine + Lipoic acid + L-Methionine  (mitochondria)
   Genes: EDB82DRAFT_509385

983. Lipoyl-Transferase
   Lipoic acid → Lipoamide (mitochondrial)  (mitochondria)
   Genes: EDB82DRAFT_144062

984. Carnitine O-acetyltransferase, EC 2.3.1.7
   Pentanoyl-carnitine + CoA ⇌ Pentanoyl-CoA + Carnitine  (mitochondria)

985. Acyl-CoA dehydrogenase, EC 1.3.99.3
   Pentanoyl-CoA + FAD (mitochondrial) → Pent-2-enoyl-CoA + FADH2 (mitochondrial)  (mitochondria)
   Genes: EDB82DRAFT_514068 or A0A2L2T6S4 or EDB82DRAFT_346515

986. Enoyl-CoA hydratase, EC 4.2.1.17
   Pent-2-enoyl-CoA + Water (mitochondrial) → 3-hydroxypentanoyl-CoA  (mitochondria)
   Genes: EDB82DRAFT_508659 or EDB82DRAFT_515555

987. 3-hydroxyacyl-CoA dehydrogenase, EC 1.1.1.35
   3-hydroxypentanoyl-CoA + NAD+ (mitochondrial) → 3-oxopentanoyl-CoA + NADH (mitochondrial)  (mitochondria)
   Genes: EDB82DRAFT_508659 or A0A2L2SZJ7

988. 3-ketoacyl-CoA thiolase, EC 2.3.1.16
   3-oxopentanoyl-CoA + CoA → Acetyl coenzyme A + Propanoyl-CoA  (mitochondria)
   Genes: EDB82DRAFT_525327 or A0A2L2T300 or EDB82DRAFT_525327 or A0A2L2TBU5

989. Long-chain-acyl-CoA dehydrogenase, EC 1.3.99.13, 1.3.99.3
   Heptadecanoyl-CoA + FAD (mitochondrial) → Heptadec-2-enoyl-CoA + FADH2 (mitochondrial)  (mitochondria)
   Genes: EDB82DRAFT_481083 or EDB82DRAFT_514068 or A0A2L2T6S4

990. Enoyl-CoA hydratase, EC 4.2.1.17
   Heptadec-2-enoyl-CoA + Water (mitochondrial) → 3-hydroxyheptadecanoyl-CoA  (mitochondria)
   Genes: EDB82DRAFT_508659 or EDB82DRAFT_515555

991. 3-hydroxyacyl-CoA dehydrogenase, EC 1.1.1.35
   3-hydroxyheptadecanoyl-CoA + NAD+ (mitochondrial) → 3-oxoheptadecanoyl-CoA + NADH (mitochondrial)  (mitochondria)
   Genes: EDB82DRAFT_508659 or A0A2L2SZJ7

992. 3-ketoacyl-CoA thiolase, EC 2.3.1.16
   3-oxoheptadecanoyl-CoA + CoA → Acetyl coenzyme A + Pentadecanoyl-CoA  (mitochondria)
   Genes: EDB82DRAFT_525327 or A0A2L2T300 or EDB82DRAFT_525327 or A0A2L2TBU5

993. Long-chain-acyl-CoA dehydrogenase, EC 1.3.99.13, 1.3.99.3
   Pentadecanoyl-CoA + FAD (mitochondrial) → Pentadec-2-enoyl-CoA + FADH2 (mitochondrial)  (mitochondria)
   Genes: EDB82DRAFT_481083 or EDB82DRAFT_514068 or A0A2L2T6S4

994. Enoyl-CoA hydratase, EC 4.2.1.17
   Pentadec-2-enoyl-CoA + Water (mitochondrial) → 3-hydroxypentadecanoyl-CoA  (mitochondria)
   Genes: EDB82DRAFT_508659 or EDB82DRAFT_515555

995. 3-hydroxyacyl-CoA dehydrogenase, EC 1.1.1.35
   3-hydroxypentadecanoyl-CoA + NAD+ (mitochondrial) → 3-oxopentadecanoyl-CoA + NADH (mitochondrial)  (mitochondria)
   Genes: EDB82DRAFT_508659 or A0A2L2SZJ7

996. 3-ketoacyl-CoA thiolase, EC 2.3.1.16
   3-oxopentadecanoyl-CoA + CoA → Acetyl coenzyme A + Tridecanoyl-CoA  (mitochondria)
   Genes: EDB82DRAFT_525327 or A0A2L2T300 or EDB82DRAFT_525327 or A0A2L2TBU5

997. Long-chain-acyl-CoA dehydrogenase, EC 1.3.99.13, 1.3.99.3
   Tridecanoyl-CoA + FAD (mitochondrial) → Tridec-2-enoyl-CoA + FADH2 (mitochondrial)  (mitochondria)
   Genes: EDB82DRAFT_481083 or EDB82DRAFT_514068 or A0A2L2T6S4

998. Enoyl-CoA hydratase, EC 4.2.1.17
   Tridec-2-enoyl-CoA + Water (mitochondrial) → 3-hydroxytridecanoyl-CoA  (mitochondria)
   Genes: EDB82DRAFT_508659 or EDB82DRAFT_515555

999. 3-hydroxyacyl-CoA dehydrogenase, EC 1.1.1.35
   3-hydroxytridecanoyl-CoA + NAD+ (mitochondrial) → 3-oxotridecanoyl-CoA + NADH (mitochondrial)  (mitochondria)
   Genes: EDB82DRAFT_508659 or A0A2L2SZJ7

1000. 3-ketoacyl-CoA thiolase, EC 2.3.1.16
   3-oxotridecanoyl-CoA + CoA → Acetyl coenzyme A + Undecanoyl-CoA  (mitochondria)
   Genes: EDB82DRAFT_525327 or A0A2L2T300 or EDB82DRAFT_525327 or A0A2L2TBU5

1001. Long-chain-acyl-CoA dehydrogenase, EC 1.3.99.13, 1.3.99.3
   Undecanoyl-CoA + FAD (mitochondrial) → Undec-2-enoyl-CoA + FADH2 (mitochondrial)  (mitochondria)
   Genes: EDB82DRAFT_481083 or EDB82DRAFT_514068 or A0A2L2T6S4

1002. Enoyl-CoA hydratase, EC 4.2.1.17
   Undec-2-enoyl-CoA + Water (mitochondrial) → 3-hydroxyundecanoyl-CoA  (mitochondria)
   Genes: EDB82DRAFT_508659 or EDB82DRAFT_515555

1003. 3-hydroxyacyl-CoA dehydrogenase, EC 1.1.1.35
   3-hydroxyundecanoyl-CoA + NAD+ (mitochondrial) → 3-oxoundecanoyl-CoA + NADH (mitochondrial)  (mitochondria)
   Genes: EDB82DRAFT_508659 or A0A2L2SZJ7

1004. 3-ketoacyl-CoA thiolase, EC 2.3.1.16
   3-oxoundecanoyl-CoA + CoA → Acetyl coenzyme A + Nonanoyl-CoA (mitochondrial)  (mitochondria)
   Genes: EDB82DRAFT_525327 or A0A2L2T300 or EDB82DRAFT_525327 or A0A2L2TBU5

1005. Acyl-CoA dehydrogenase, EC 1.3.99.3
   Nonanoyl-CoA (mitochondrial) + FAD (mitochondrial) → Non-2-enoyl-CoA + FADH2 (mitochondrial)  (mitochondria)
   Genes: EDB82DRAFT_514068 or A0A2L2T6S4 or EDB82DRAFT_346515

1006. Enoyl-CoA hydratase, EC 4.2.1.17
   Non-2-enoyl-CoA + Water (mitochondrial) → 3-hydroxynonanoyl-CoA  (mitochondria)
   Genes: EDB82DRAFT_508659 or EDB82DRAFT_515555

1007. 3-hydroxyacyl-CoA dehydrogenase, EC 1.1.1.35
   3-hydroxynonanoyl-CoA + NAD+ (mitochondrial) → 3-oxononanoyl-CoA + NADH (mitochondrial)  (mitochondria)
   Genes: EDB82DRAFT_508659 or A0A2L2SZJ7

1008. 3-ketoacyl-CoA thiolase, EC 2.3.1.16
   3-oxononanoyl-CoA + CoA → Acetyl coenzyme A + Heptanoyl-CoA + 6 H+  (mitochondria)
   Genes: EDB82DRAFT_525327 or A0A2L2T300 or EDB82DRAFT_525327 or A0A2L2TBU5

1009. Acyl-CoA dehydrogenase, EC 1.3.99.3
   Heptanoyl-CoA + FAD (mitochondrial) → Hept-2-enoyl-CoA + FADH2 (mitochondrial)  (mitochondria)
   Genes: EDB82DRAFT_514068 or A0A2L2T6S4 or EDB82DRAFT_346515

1010. Enoyl-CoA hydratase, EC 4.2.1.17
   Hept-2-enoyl-CoA + Water (mitochondrial) → 3-hydroxyheptanoyl-CoA  (mitochondria)
   Genes: EDB82DRAFT_508659 or EDB82DRAFT_515555

1011. 3-hydroxyacyl-CoA dehydrogenase, EC 1.1.1.35
   3-hydroxyheptanoyl-CoA + NAD+ (mitochondrial) → 3-oxoheptanoyl-CoA + NADH (mitochondrial)  (mitochondria)
   Genes: EDB82DRAFT_508659 or A0A2L2SZJ7

1012. 3-ketoacyl-CoA thiolase, EC 2.3.1.16
   3-oxoheptanoyl-CoA + CoA + 6 H+ → Acetyl coenzyme A + Pentanoyl-CoA  (mitochondria)
   Genes: EDB82DRAFT_525327 or A0A2L2T300 or EDB82DRAFT_525327 or A0A2L2TBU5

1013. Isovaleryl-CoA dehydrogenase, EC 1.3.8.4
   3-methylbutanoyl-CoA; isovaleryl-CoA + FAD (mitochondrial) → 3-Methylcrotonyl-CoA; 3-methylbut-2-enoyl-CoA + FADH2 (mitochondrial)  (mitochondria)
   Genes: EDB82DRAFT_426774

1014. 3-methylcrotonyl-CoA carboxylase, EC 6.4.1.4
   3-Methylcrotonyl-CoA; 3-methylbut-2-enoyl-CoA + ATP (mitochondrial) + CO2 + Water (mitochondrial) → trans-3-methylglutaconyl-CoA + ADP (mitochondrial) + Orthophosphate (mitochondrial)  (mitochondria)
   Genes: EDB82DRAFT_496363 and A0A2L2T6F7

1015. Methylglutaconyl-CoA hydratase, EC 4.2.1.18
   trans-3-methylglutaconyl-CoA + Water (mitochondrial) → (3S)-3-hydroxy-3-methylglutaryl-CoA  (mitochondria)
   Genes: EDB82DRAFT_515555 or EDB82DRAFT_515555

1016. Hydroxymethylglutaryl-CoA lyase, EC 4.1.3.4
   (3S)-3-hydroxy-3-methylglutaryl-CoA → Acetyl coenzyme A + Acetoacetate  (mitochondria)
   Genes: EDB82DRAFT_551353

1017. Short-chain acyl-CoA synthetase
   Acetoacetate + ATP (mitochondrial) + CoA → Acetoacetyl coenzyme A + ADP (mitochondrial) + Orthophosphate (mitochondrial)  (mitochondria)

1018. Isobutyryl-CoA dehydrogenase, EC 1.3.99.-
   Isobutyryl-CoA + FAD (mitochondrial) → Methacrylyl-CoA + FADH2 (mitochondrial)  (mitochondria)
   Genes: EDB82DRAFT_508611

1019. Enoyl-CoA hydratase
   Methacrylyl-CoA + Water (mitochondrial) → (S)-3-hydroxyisobutyryl-CoA  (mitochondria)

1020. 3-hydroxyisobutyryl-CoA hydrolase, EC 3.1.2.20
   (S)-3-hydroxyisobutyryl-CoA + Water (mitochondrial) → 3-hydroxyisobutyric acid + CoA  (mitochondria)
   Genes: A0A2L2T1W3

1021. 3-hydroxyisobutyrate dehydrogenase, EC 1.1.1.31
   3-hydroxyisobutyric acid + NAD+ (mitochondrial) → 2-methyl-3-oxopropanoic acid; (S)-methylmalonaldehydic acid + NADH (mitochondrial)  (mitochondria)
   Genes: EDB82DRAFT_529417

1022. Methylmalonate-semialdehyde dehydrogenase (CoA acylating), EC 1.2.1.27
   2-methyl-3-oxopropanoic acid; (S)-methylmalonaldehydic acid + CoA + NAD+ (mitochondrial) → CO2 + NADH (mitochondrial) + Propanoyl-CoA  (mitochondria)
   Genes: EDB82DRAFT_107607

1023. 3 cycles of beta oxidation + isomerization
   Octadecenoyl-CoA + 3 CoA + 3 FAD (mitochondrial) + 3 Water (mitochondrial) + 3 NAD+ (mitochondrial) → 3 Acetyl coenzyme A + Dodec-2-enoyl-CoA + 3 FADH2 (mitochondrial) + 3 NADH (mitochondrial)  (mitochondria)

1024. Lumped beta oxidation for unsaturated fatty acid
   Octadecadienoyl-CoA + 7 CoA + 7 FAD (mitochondrial) + 9 Water (mitochondrial) + 9 NAD+ (mitochondrial) → Acetoacetyl coenzyme A + 7 Acetyl coenzyme A + 7 FADH2 (mitochondrial) + 9 NADH (mitochondrial)  (mitochondria)

1025. Lumped beta oxidation for unsaturated fatty acid
   Octadecatrienoyl-CoA + 7 CoA + 6 FAD (mitochondrial) + 9 Water (mitochondrial) + 9 NAD+ (mitochondrial) → Acetoacetyl coenzyme A + 7 Acetyl coenzyme A + 6 FADH2 (mitochondrial) + 9 NADH (mitochondrial)  (mitochondria)

1026. Lumped beta oxidation for unsaturated fatty acid
   Heptadecenoyl-CoA + 7 CoA + 6 FAD (mitochondrial) + 8 Water (mitochondrial) + 8 NAD+ (mitochondrial) → 7 Acetyl coenzyme A + 6 FADH2 (mitochondrial) + 8 NADH (mitochondrial) + Propanoyl-CoA  (mitochondria)

1027. Lumped beta oxidation for unsaturated fatty acid
   Hexadecadienoyl-CoA + 6 CoA + 6 FAD (mitochondrial) + 8 Water (mitochondrial) + 8 NAD+ (mitochondrial) → Acetoacetyl coenzyme A + 6 Acetyl coenzyme A + 6 FADH2 (mitochondrial) + 8 NADH (mitochondrial)  (mitochondria)

1028. Lumped beta oxidation for unsaturated fatty acid
   Hexadecenoyl-CoA + 6 CoA + 7 FAD (mitochondrial) + 8 Water (mitochondrial) + 8 NAD+ (mitochondrial) → Acetoacetyl coenzyme A + 6 Acetyl coenzyme A + 7 FADH2 (mitochondrial) + 8 NADH (mitochondrial)  (mitochondria)

1029. Lumped beta oxidation for unsaturated fatty acid
   Tetradecenoyl-CoA + 5 CoA + 6 FAD (mitochondrial) + 7 Water (mitochondrial) + 7 NAD+ (mitochondrial) → Acetoacetyl coenzyme A + 5 Acetyl coenzyme A + 6 FADH2 (mitochondrial) + 7 NADH (mitochondrial)  (mitochondria)

1030. ADP/ATP translocase
   ADP [cytoplasm] + ATP (mitochondrial) [mitochondria] + Water (mitochondrial) [mitochondria] + Proton (energy metabolism) [cytoplasm] + Orthophosphate [cytoplasm] → ADP (mitochondrial) [mitochondria] + ATP [cytoplasm] + H2O [cytoplasm] + Proton (mitochondrial) (energy metabolism) [mitochondria] + Orthophosphate (mitochondrial) [mitochondria]
   Genes: EDB82DRAFT_515366

1031. 2-methylcitrate dehydratase, EC 4.2.1.79
   (R)-2-Hydroxybutane-1,2,4-tricarboxylate (mitochondrial) ⇌ Water (mitochondrial) + (Z)-But-1-ene-1,2,4-tricarboxylate (mitochondrial)  (mitochondria)
   Genes: EDB82DRAFT_431307 or EDB82DRAFT_497084 or EDB82DRAFT_431307

1032. Non enzymatic reaction
   L-Glutamate 5-semialdehyde (mitochondrial) ⇌ Water (mitochondrial) + (S)-1-Pyrroline-5-carboxylate (mitochondrial)  (mitochondria)

1033. Thioredoxin reductase, EC 1.8.1.9
   NADPH (mitochondrial) + Oxidized thioredoxin (mitochondrial) → NADP+ (mitochondrial) + Reduced thioredoxin (mitochondrial)  (mitochondria)
   Genes: EDB82DRAFT_203632

1034. Glutathione-disulfide reductase, EC 1.8.1.7
   NADPH (mitochondrial) + Oxidized glutathione → NADP+ (mitochondrial) + 2 Glutathione  (mitochondria)
   Genes: A0A2L2U1D6 or A0A2L2U1D6

1035. Branched-chain alpha-keto acid dehydrogenase, EC 1.2.4.4
   CoA + NAD+ (mitochondrial) + 2-Oxoisovalerate (mitochondrial) → Isobutyryl-CoA + CO2 + NADH (mitochondrial)  (mitochondria)
   Genes: A0A2L2T600 and EDB82DRAFT_544904

1036. Branched-chain alpha-keto acid dehydrogenase, EC 1.2.1.25
   4-Methyl-2-oxopentanoate + CoA + NAD+ (mitochondrial) → 3-methylbutanoyl-CoA; isovaleryl-CoA + CO2 + NADH (mitochondrial)  (mitochondria)
   Genes: A0A2L2T600 and EDB82DRAFT_544904

1037. L-2-hydroxyglutarate dehydrogenase, EC 1.1.99.2
   NAD+ (mitochondrial) + (S)-2-hydroxyglutaric acid → 2-Oxoglutarate (mitochondrial) + NADH (mitochondrial)  (mitochondria)
   Genes: EDB82DRAFT_464119

1038. NAD kinase, EC 2.7.1.23
   ATP (mitochondrial) + NAD+ (mitochondrial) → ADP (mitochondrial) + NADP+ (mitochondrial)  (mitochondria)
   Genes: EDB82DRAFT_48785

1039. Decarboxylation of 3-Carboxy-4-methyl-2-oxopentanoate
   3-Carboxy-4-methyl-2-oxopentanoate (mitochondrial) → 4-Methyl-2-oxopentanoate + CO2  (mitochondria)

1040. 5-aminolevulinic acid synthase
   Glycine (mitochondrial) + Succinyl coenzyme A → 5-aminolevulinic acid + CO2 + CoA  (mitochondria)
   Genes: EDB82DRAFT_505934

1041. Acetolactate synthase, EC 2.2.1.6
   2-Oxobutanoate (mitochondrial) + Pyruvate (mitochondrial) → (S)-2-Aceto-2-hydroxybutanoate (mitochondrial) + CO2  (mitochondria)
   Genes: A0A2L2TND5 or A0A2L2TND5

1042. Isocitrate lyase, EC 4.1.3.1
   Isocitrate (mitochondrial) → Glyoxylate (extracellular) + Succinate (mitochondrial)  (mitochondria)
   Genes: EDB82DRAFT_484688

1043. ATP:citrate oxaloacetate-lyase ((pro-3S)-CH2COO- ->acetyl-CoA) (ATP-dephosphorylating) subunit 2, EC 2.3.3.8
   ATP (mitochondrial) + Citrate (mitochondrial) + CoA → Acetyl coenzyme A + ADP (mitochondrial) + Oxaloacetate (mitochondrial) + Orthophosphate (mitochondrial)  (mitochondria) Closed in the default model.

1044. Mitochondrial citrate lyase, EC 4.1.3.6
   Citrate (mitochondrial) → Acetate (mitochondrial) + Oxaloacetate (mitochondrial)  (mitochondria)
   Genes: EDB82DRAFT_522122

1045. Ketopantoate reductase (2-dehydropantoate 2-reductase), EC 1.1.1.169
   2-Dehydropantoate + NADPH ⇌ NADP+ + (R)-Pantoate  (cytoplasm)
   Genes: A0A2L2T9C6 or A0A2L2T9C6

1046. adenosyl:methionine-8-amino-7-oxononanoate aminotransferase, EC 2.6.1.62
   8-Amino-7-oxononanoate; KAPA + S-Adenosyl-L-methionine → 7,8-diaminononanoate; DAPA + S-Adenosyl-4-methylthio-2-oxobutanoate  (mitochondria)
   Genes: A0A2L2SU90

1047. dethiobiotin synthetase, EC 6.3.3.3
   ATP (mitochondrial) + CO2 + 7,8-diaminononanoate; DAPA → ADP (mitochondrial) + Dethiobiotin + Orthophosphate (mitochondrial)  (mitochondria)
   Genes: A0A2L2SU90 or A0A2L2SU90

1048. Biotin synthase, EC 2.8.1.6
   Dethiobiotin + 2 H+ + 2 S-Adenosyl-L-methionine + Sulfur → Biotin + 2 Deoxyadenosine + 2 L-Methionine  (mitochondria)
   Genes: EDB82DRAFT_114945

1049. Tartrate dehydrogenase, EC 1.1.1.93
   NAD+ + Tartrate ⇌ NADH + Oxaloglycolate  (cytoplasm)
   Genes: EDB82DRAFT_450097 or EDB82DRAFT_274863

1050. Oxaloglycolate reductase, EC 1.1.1.92
   NADPH + Oxaloglycolate → CO2 + D-Glycerate + NADP+  (cytoplasm)

1051. glycerate 3-kinase, EC 2.7.1.31
   ATP + D-Glycerate → 3-Phospho-D-glycerate + ADP  (cytoplasm)
   Genes: EDB82DRAFT_263377

1052. L-arabinose reductase, EC 1.1.1.21
   L-Arabitol + NADP+ ⇌ L-Arabinose + NADPH  (cytoplasm)
   Genes: EDB82DRAFT_65842 or EDB82DRAFT_498643 or EDB82DRAFT_65842

1053. aldose-1-epimerase, EC 5.1.3.3
   L-Arabinose ⇌ beta-L-Arabinose  (cytoplasm)
   Genes: EDB82DRAFT_326495

1054. L-Arabitol dehydrogenase, EC 1.1.1.12
   L-Arabitol + NAD+ ⇌ L-Xylulose + NADH  (cytoplasm)
   Genes: EDB82DRAFT_102287

1055. L-Xylulose reductase, EC 1.1.1.10
   L-Xylulose + NADPH ⇌ NADP+ + Xylitol  (cytoplasm)
   Genes: EDB82DRAFT_20460

1056. D-Xylose reductase (xylitol dehydrogenase), EC 1.1.1.21
   NADPH + D-Xylose ⇌ NADP+ + Xylitol  (cytoplasm)
   Genes: EDB82DRAFT_498643 or EDB82DRAFT_65842 or EDB82DRAFT_498643